Methylglyoxal degradation in Mycena sanguinolenta

Class: Secondary metabolite metabolism. Proteins placed by automatic annotation (unreviewed entries).

Sub-pathway: (R)-lactate from methylglyoxal
Step 2 of 2: hydroxyacylglutathione hydrolase (EC 3.1.2.6). Genes: MSAN_01277800 (A0A8H7D5A9)
  an S-(2-hydroxyacyl)glutathione + H2O = a 2-hydroxy carboxylate + glutathione + H(+) [RHEA:21864]
